External stimuli response > pathogen > defense mechanisms > systemic acquired resistance (SAR) > pipecolic acid metabolism > cyclodeaminase (SARD4)
Actinidia chinensis, MapMan bin assignment (PLAZA 5.0)

Identifier: 26.9.3.1.5.2
Parent bin: External stimuli response > pathogen > defense mechanisms > systemic acquired resistance (SAR) > pipecolic acid metabolism

Genes assigned to this bin (2):
- Actinidia34162
- Actinidia08586
